A KEGG organism pathway
Organism: Psittacula echo (Mauritius parakeet) (Eukaryotes > Animals > Birds > Psittaciformes)
Genes are placed on KEGG's reference pathway by orthology. The organism may not use every step.
Only part of this genome's gene assignments is listed here.

[Reactions]
OPC8-CoA => trans-2-Enoyl-OPC8-CoA. OPC8-CoA + FAD <=> trans-2-Enoyl-OPC8-CoA + FADH2 (R07888, EC 1.3.3.6). Catalysed by acyl-CoA oxidase: ACOX3 (308223417), ACOX1 (308227135).
OPC6-CoA => trans-2-Enoyl-OPC6-CoA. OPC6-CoA + FAD <=> trans-2-Enoyl-OPC6-CoA + FADH2 (R07892, EC 1.3.3.6). Catalysed by acyl-CoA oxidase: ACOX3, ACOX1.
OPC4-CoA => trans-2-Enoyl-OPC4-CoA. OPC4-CoA + FAD <=> trans-2-Enoyl-OPC4-CoA + FADH2 (R07896, EC 1.3.3.6). Catalysed by acyl-CoA oxidase: ACOX3, ACOX1.
Phosphatidylcholine => (9Z,12Z,15Z)-Octadecatrienoic acid. Phosphatidylcholine + H2O <=> 1-Acyl-sn-glycero-3-phosphocholine + (9Z,12Z,15Z)-Octadecatrienoic acid (R07859, EC 3.1.1.4). Catalysed by secretory phospholipase A2: LOC308218565 (308218565), PLA2G12B (308222955), PLA2G1B (308226543), LOC308228173 (308228173), PLA2G12A (308232813); phospholipase B1, membrane-associated: PLB1 (308219691); cytosolic phospholipase A2: LOC308221327 (308221327), LOC308221328 (308221328), LOC308221329 (308221329), LOC308221330 (308221330), LOC308221331 (308221331), LOC308221333 (308221333), PLA2G4F (308221584), LOC308221585 (308221585), PLA2G4A (308223706); calcium-independent phospholipase A2: PLA2G6 (308220079).

This pathway is alpha-Linolenic acid metabolism - Psittacula echo (Mauritius parakeet).
KEGG pathway pech00592
Class: Metabolism > Lipid metabolism
